# Slit1
Organism: Rattus norvegicus (translated from human by orthology)
Identifier: O88279
Protein name: Slit homolog 1 protein

Regulation collected from pathway and interaction resources:
1. A0A0G2JSI8 regulates transcription of Slit1 [HTRIdb; PMID 20610535]
2. Foxp3 regulates transcription of Slit1 [HTRIdb; PMID 20554955]
3. Myc (Myc proto-oncogene protein) induces transcription of Slit1 [DoRothEA-A, HTRI, HTRIdb, RegNetwork, TRED, DoRothEA confidence A; PMID 12747840]
4. Nfia induces transcription of Slit1 [SIGNOR; PMID 31838646]
5. Nfix induces transcription of Slit1 [SIGNOR; PMID 31838646]
6. Binding partners, no direction known: A6K0P9 [HuRI, IntAct; PMID 21653829, 32296183]; Atn1 [HPRD, SPIKE; PMID 16713569]